Fatty acid biosynthesis - Aquitalea sp. USM4
KEGG pathway aqs00061
Organism: Aquitalea sp. USM4 (Prokaryotes > Bacteria > Betaproteobacteria > Aquitalea)
The steps and any description are KEGG's general ones. This genome's genes are matched to them by orthology.
Class: Metabolism > Lipid metabolism

## Fatty acid biosynthesis, elongation (module M00083, complete in this genome)
Step 1: Acetyl-[acyl-carrier protein] + Malonyl-[acyl-carrier protein] => Acetoacetyl-[acp]. Acetyl-[acyl-carrier protein] + Malonyl-[acyl-carrier protein] <=> Acetoacetyl-[acp] + CO2 + Acyl-carrier protein (R04355, EC 2.3.1.179, 2.3.1.41). Catalysed by 3-oxoacyl-[acyl-carrier-protein] synthase I: DKK66_12285; 3-oxoacyl-[acyl-carrier-protein] synthase II: DKK66_02920, DKK66_12310, fabF (DKK66_12790).
Step 2: Acetoacetyl-[acp] <=> (3R)-3-Hydroxybutanoyl-[acyl-carrier protein]. (3R)-3-Hydroxybutanoyl-[acyl-carrier protein] + NADP+ <=> Acetoacetyl-[acp] + NADPH + H+ (R04533, EC 1.1.1.100). Catalysed by 3-oxoacyl-[acyl-carrier protein] reductase: DKK66_02050, DKK66_11740, DKK66_12300, fabG (DKK66_12780), DKK66_16980.
Step 3: (3R)-3-Hydroxybutanoyl-[acyl-carrier protein] <=> But-2-enoyl-[acyl-carrier protein]. (3R)-3-Hydroxybutanoyl-[acyl-carrier protein] <=> But-2-enoyl-[acyl-carrier protein] + H2O (R04428, EC 4.2.1.59). Catalysed by 3-hydroxyacyl-[acyl-carrier-protein] dehydratase: DKK66_12255, DKK66_12305, fabZ (DKK66_18045).
Step 4: But-2-enoyl-[acyl-carrier protein] <=> Butyryl-[acp]. Butyryl-[acp] + NAD+ <=> But-2-enoyl-[acyl-carrier protein] + NADH + H+ (R04429, EC 1.3.1.9). Catalysed by enoyl-[acyl-carrier protein] reductase I: DKK66_02040, DKK66_11130. Alternatively: Butyryl-[acp] + NADP+ <=> But-2-enoyl-[acyl-carrier protein] + NADPH + H+ (R04430, EC 1.3.1.10). Catalysed by enoyl-[acyl-carrier protein] reductase I: DKK66_02040, DKK66_11130.
Step 5: Butyryl-[acp] + Malonyl-[acyl-carrier protein] => 3-Oxohexanoyl-[acp]. Butyryl-[acp] + Malonyl-[acyl-carrier protein] <=> 3-Oxohexanoyl-[acp] + CO2 + Acyl-carrier protein (R04952, EC 2.3.1.179, 2.3.1.41). Catalysed by 3-oxoacyl-[acyl-carrier-protein] synthase I: DKK66_12285; 3-oxoacyl-[acyl-carrier-protein] synthase II: DKK66_02920, DKK66_12310, fabF.
Step 6: 3-Oxohexanoyl-[acp] <=> (3R)-3-Hydroxyhexanoyl-[acyl-carrier protein]. (3R)-3-Hydroxyhexanoyl-[acyl-carrier protein] + NADP+ <=> 3-Oxohexanoyl-[acp] + NADPH + H+ (R04953, EC 1.1.1.100). Catalysed by 3-oxoacyl-[acyl-carrier protein] reductase: DKK66_02050, DKK66_11740, DKK66_12300, fabG, DKK66_16980.
Step 7: (3R)-3-Hydroxyhexanoyl-[acyl-carrier protein] <=> trans-Hex-2-enoyl-[acp]. (3R)-3-Hydroxyhexanoyl-[acyl-carrier protein] <=> trans-Hex-2-enoyl-[acp] + H2O (R04954, EC 4.2.1.59). Catalysed by 3-hydroxyacyl-[acyl-carrier-protein] dehydratase: DKK66_12255, DKK66_12305, fabZ.
Step 8: trans-Hex-2-enoyl-[acp] <=> Hexanoyl-[acp]. Hexanoyl-[acp] + NAD+ <=> trans-Hex-2-enoyl-[acp] + NADH + H+ (R04955, EC 1.3.1.9). Catalysed by enoyl-[acyl-carrier protein] reductase I: DKK66_02040, DKK66_11130. Alternatively: Hexanoyl-[acp] + NADP+ <=> trans-Hex-2-enoyl-[acp] + NADPH + H+ (R04956, EC 1.3.1.10). Catalysed by enoyl-[acyl-carrier protein] reductase I: DKK66_02040, DKK66_11130.
Step 9: Hexanoyl-[acp] + Malonyl-[acyl-carrier protein] => 3-Oxooctanoyl-[acp]. Hexanoyl-[acp] + Malonyl-[acyl-carrier protein] <=> 3-Oxooctanoyl-[acp] + CO2 + Acyl-carrier protein (R04957, EC 2.3.1.179, 2.3.1.41). Catalysed by 3-oxoacyl-[acyl-carrier-protein] synthase I: DKK66_12285; 3-oxoacyl-[acyl-carrier-protein] synthase II: DKK66_02920, DKK66_12310, fabF.
Step 10: 3-Oxooctanoyl-[acp] <=> (3R)-3-Hydroxyoctanoyl-[acyl-carrier protein]. (3R)-3-Hydroxyoctanoyl-[acyl-carrier protein] + NADP+ <=> 3-Oxooctanoyl-[acp] + NADPH + H+ (R04536, EC 1.1.1.100). Catalysed by 3-oxoacyl-[acyl-carrier protein] reductase: DKK66_02050, DKK66_11740, DKK66_12300, fabG, DKK66_16980.
Step 11: (3R)-3-Hydroxyoctanoyl-[acyl-carrier protein] <=> trans-Oct-2-enoyl-[acp]. (3R)-3-Hydroxyoctanoyl-[acyl-carrier protein] <=> trans-Oct-2-enoyl-[acp] + H2O (R04537, EC 4.2.1.59). Catalysed by 3-hydroxyacyl-[acyl-carrier-protein] dehydratase: DKK66_12255, DKK66_12305, fabZ.
Step 12: trans-Oct-2-enoyl-[acp] <=> Octanoyl-[acp]. Octanoyl-[acp] + NAD+ <=> trans-Oct-2-enoyl-[acp] + NADH + H+ (R04958, EC 1.3.1.9). Catalysed by enoyl-[acyl-carrier protein] reductase I: DKK66_02040, DKK66_11130. Alternatively: Octanoyl-[acp] + NADP+ <=> trans-Oct-2-enoyl-[acp] + NADPH + H+ (R04959, EC 1.3.1.10). Catalysed by enoyl-[acyl-carrier protein] reductase I: DKK66_02040, DKK66_11130.
Step 13: Octanoyl-[acp] + Malonyl-[acyl-carrier protein] => 3-Oxodecanoyl-[acp]. Octanoyl-[acp] + Malonyl-[acyl-carrier protein] <=> 3-Oxodecanoyl-[acp] + CO2 + Acyl-carrier protein (R04960, EC 2.3.1.179, 2.3.1.41). Catalysed by 3-oxoacyl-[acyl-carrier-protein] synthase I: DKK66_12285; 3-oxoacyl-[acyl-carrier-protein] synthase II: DKK66_02920, DKK66_12310, fabF.
Step 14: 3-Oxodecanoyl-[acp] <=> (3R)-3-Hydroxydecanoyl-[acyl-carrier protein]. (3R)-3-Hydroxydecanoyl-[acyl-carrier protein] + NADP+ <=> 3-Oxodecanoyl-[acp] + NADPH (R04534, EC 1.1.1.100). Catalysed by 3-oxoacyl-[acyl-carrier protein] reductase: DKK66_02050, DKK66_11740, DKK66_12300, fabG, DKK66_16980.
Step 15: (3R)-3-Hydroxydecanoyl-[acyl-carrier protein] <=> trans-Dec-2-enoyl-[acp]. (3R)-3-Hydroxydecanoyl-[acyl-carrier protein] <=> trans-Dec-2-enoyl-[acp] + H2O (R04535, EC 4.2.1.59). Catalysed by 3-hydroxyacyl-[acyl-carrier-protein] dehydratase: DKK66_12255, DKK66_12305, fabZ.
Step 16: trans-Dec-2-enoyl-[acp] <=> Decanoyl-[acp]. Decanoyl-[acp] + NAD+ <=> trans-Dec-2-enoyl-[acp] + NADH + H+ (R04961, EC 1.3.1.9). Catalysed by enoyl-[acyl-carrier protein] reductase I: DKK66_02040, DKK66_11130. Alternatively: Decanoyl-[acp] + NADP+ <=> trans-Dec-2-enoyl-[acp] + NADPH + H+ (R04962, EC 1.3.1.10). Catalysed by enoyl-[acyl-carrier protein] reductase I: DKK66_02040, DKK66_11130.
Step 17: Decanoyl-[acp] + Malonyl-[acyl-carrier protein] => 3-Oxododecanoyl-[acp]. Decanoyl-[acp] + Malonyl-[acyl-carrier protein] <=> 3-Oxododecanoyl-[acp] + CO2 + Acyl-carrier protein (R04963, EC 2.3.1.179, 2.3.1.41). Catalysed by 3-oxoacyl-[acyl-carrier-protein] synthase I: DKK66_12285; 3-oxoacyl-[acyl-carrier-protein] synthase II: DKK66_02920, DKK66_12310, fabF.
Step 18: 3-Oxododecanoyl-[acp] <=> (3R)-3-Hydroxydodecanoyl-[acyl-carrier protein]. (3R)-3-Hydroxydodecanoyl-[acyl-carrier protein] + NADP+ <=> 3-Oxododecanoyl-[acp] + NADPH + H+ (R04964, EC 1.1.1.100). Catalysed by 3-oxoacyl-[acyl-carrier protein] reductase: DKK66_02050, DKK66_11740, DKK66_12300, fabG, DKK66_16980.
Step 19: (3R)-3-Hydroxydodecanoyl-[acyl-carrier protein] <=> trans-Dodec-2-enoyl-[acp]. (3R)-3-Hydroxydodecanoyl-[acyl-carrier protein] <=> trans-Dodec-2-enoyl-[acp] + H2O (R04965, EC 4.2.1.59). Catalysed by 3-hydroxyacyl-[acyl-carrier-protein] dehydratase: DKK66_12255, DKK66_12305, fabZ.
Step 20: trans-Dodec-2-enoyl-[acp] <=> Dodecanoyl-[acyl-carrier protein]. Dodecanoyl-[acyl-carrier protein] + NAD+ <=> trans-Dodec-2-enoyl-[acp] + NADH + H+ (R04724, EC 1.3.1.9). Catalysed by enoyl-[acyl-carrier protein] reductase I: DKK66_02040, DKK66_11130. Alternatively: Dodecanoyl-[acyl-carrier protein] + NADP+ <=> trans-Dodec-2-enoyl-[acp] + NADPH + H+ (R04725, EC 1.3.1.10). Catalysed by enoyl-[acyl-carrier protein] reductase I: DKK66_02040, DKK66_11130.
Step 21: Dodecanoyl-[acyl-carrier protein] + Malonyl-[acyl-carrier protein] => 3-Oxotetradecanoyl-[acp]. Dodecanoyl-[acyl-carrier protein] + Malonyl-[acyl-carrier protein] <=> 3-Oxotetradecanoyl-[acp] + CO2 + Acyl-carrier protein (R04726, EC 2.3.1.179, 2.3.1.41). Catalysed by 3-oxoacyl-[acyl-carrier-protein] synthase I: DKK66_12285; 3-oxoacyl-[acyl-carrier-protein] synthase II: DKK66_02920, DKK66_12310, fabF.
Step 22: 3-Oxotetradecanoyl-[acp] <=> (3R)-3-Hydroxytetradecanoyl-[acyl-carrier protein]. (3R)-3-Hydroxytetradecanoyl-[acyl-carrier protein] + NADP+ <=> 3-Oxotetradecanoyl-[acp] + NADPH + H+ (R04566, EC 1.1.1.100). Catalysed by 3-oxoacyl-[acyl-carrier protein] reductase: DKK66_02050, DKK66_11740, DKK66_12300, fabG, DKK66_16980.
Step 23: (3R)-3-Hydroxytetradecanoyl-[acyl-carrier protein] <=> trans-Tetradec-2-enoyl-[acp]. (3R)-3-Hydroxytetradecanoyl-[acyl-carrier protein] <=> trans-Tetradec-2-enoyl-[acp] + H2O (R04568, EC 4.2.1.59). Catalysed by 3-hydroxyacyl-[acyl-carrier-protein] dehydratase: DKK66_12255, DKK66_12305, fabZ.
Step 24: trans-Tetradec-2-enoyl-[acp] <=> Tetradecanoyl-[acp]. Tetradecanoyl-[acp] + NAD+ <=> trans-Tetradec-2-enoyl-[acp] + NADH + H+ (R04966, EC 1.3.1.9). Catalysed by enoyl-[acyl-carrier protein] reductase I: DKK66_02040, DKK66_11130. Alternatively: Tetradecanoyl-[acp] + NADP+ <=> trans-Tetradec-2-enoyl-[acp] + NADPH + H+ (R04967, EC 1.3.1.10). Catalysed by enoyl-[acyl-carrier protein] reductase I: DKK66_02040, DKK66_11130.
Step 25: Tetradecanoyl-[acp] + Malonyl-[acyl-carrier protein] => 3-Oxohexadecanoyl-[acp]. Tetradecanoyl-[acp] + Malonyl-[acyl-carrier protein] <=> 3-Oxohexadecanoyl-[acp] + CO2 + Acyl-carrier protein (R04968, EC 2.3.1.179, 2.3.1.41). Catalysed by 3-oxoacyl-[acyl-carrier-protein] synthase I: DKK66_12285; 3-oxoacyl-[acyl-carrier-protein] synthase II: DKK66_02920, DKK66_12310, fabF.
Step 26: 3-Oxohexadecanoyl-[acp] <=> (3R)-3-Hydroxypalmitoyl-[acyl-carrier protein]. (3R)-3-Hydroxypalmitoyl-[acyl-carrier protein] + NADP+ <=> 3-Oxohexadecanoyl-[acp] + NADPH + H+ (R04543, EC 1.1.1.100). Catalysed by 3-oxoacyl-[acyl-carrier protein] reductase: DKK66_02050, DKK66_11740, DKK66_12300, fabG, DKK66_16980.
Step 27: (3R)-3-Hydroxypalmitoyl-[acyl-carrier protein] <=> trans-Hexadec-2-enoyl-[acp]. (3R)-3-Hydroxypalmitoyl-[acyl-carrier protein] <=> trans-Hexadec-2-enoyl-[acp] + H2O (R04544, EC 4.2.1.59). Catalysed by 3-hydroxyacyl-[acyl-carrier-protein] dehydratase: DKK66_12255, DKK66_12305, fabZ.
Step 28: trans-Hexadec-2-enoyl-[acp] <=> Hexadecanoyl-[acp]. Hexadecanoyl-[acp] + NAD+ <=> trans-Hexadec-2-enoyl-[acp] + NADH + H+ (R04969, EC 1.3.1.9). Catalysed by enoyl-[acyl-carrier protein] reductase I: DKK66_02040, DKK66_11130. Alternatively: Hexadecanoyl-[acp] + NADP+ <=> trans-Hexadec-2-enoyl-[acp] + NADPH + H+ (R04970, EC 1.3.1.10). Catalysed by enoyl-[acyl-carrier protein] reductase I: DKK66_02040, DKK66_11130.

## Fatty acid biosynthesis, initiation (module M00082, complete in this genome)
Step 1: Acetyl-CoA <=> Malonyl-CoA. ATP + Acetyl-CoA + HCO3- <=> ADP + Orthophosphate + Malonyl-CoA (R00742, EC 6.4.1.2). Catalysed by acetyl-CoA carboxylase, biotin carboxylase subunit: accC (DKK66_03975), DKK66_15310; acetyl-CoA carboxylase carboxyl transferase subunit alpha: DKK66_00015; acetyl-CoA carboxylase carboxyl transferase subunit beta: DKK66_14370; acetyl-CoA carboxylase biotin carboxyl carrier protein: DKK66_03970, DKK66_15315.
Step 2: Malonyl-CoA => Malonyl-[acyl-carrier protein]. Malonyl-CoA + Acyl-carrier protein <=> CoA + Malonyl-[acyl-carrier protein] (R01626, EC 2.3.1.39). Catalysed by [acyl-carrier-protein] S-malonyltransferase: fabD (DKK66_12775).
Step 3: From the substrate of step 1: Acetyl-CoA => Acetyl-[acyl-carrier protein]. Reaction R01624. No gene is listed for this step.
Step 4: Acetyl-[acyl-carrier protein] + Malonyl-[acyl-carrier protein] => Acetoacetyl-[acp]. Reaction R04355 (DKK66_12285, DKK66_02920, DKK66_12310, fabF), as in step 1 of module M00083.
  Alternative to steps 3-4: Acetyl-CoA + Malonyl-[acyl-carrier protein] => Acetoacetyl-[acp]. Acetyl-CoA + Malonyl-[acyl-carrier protein] <=> Acetoacetyl-[acp] + CoA + CO2 (R10707, EC 2.3.1.180). Catalysed by 3-oxoacyl-[acyl-carrier-protein] synthase III: DKK66_12770.

## Further reactions
  Hexadecanoic acid => Palmitoyl-CoA. ATP + Hexadecanoic acid + CoA <=> AMP + Palmitoyl-CoA + Diphosphate (R01280, EC 6.2.1.3). Catalysed by long-chain-fatty-acid---CoA ligase: DKK66_10080, DKK66_13800.
  Acyl-[acyl-carrier protein] + Malonyl-[acyl-carrier protein] => 3-Oxoacyl-[acyl-carrier protein]. Acyl-[acyl-carrier protein] + Malonyl-[acyl-carrier protein] <=> 3-Oxoacyl-[acyl-carrier protein] + CO2 + Acyl-carrier protein (R02768, EC 2.3.1.179, 2.3.1.41). Catalysed by 3-oxoacyl-[acyl-carrier-protein] synthase I: DKK66_12285; 3-oxoacyl-[acyl-carrier-protein] synthase II: DKK66_02920, DKK66_12310, fabF.
  3-Oxoacyl-[acyl-carrier protein] <=> (3R)-3-Hydroxyacyl-[acyl-carrier protein]. (3R)-3-Hydroxyacyl-[acyl-carrier protein] + NADP+ <=> 3-Oxoacyl-[acyl-carrier protein] + NADPH + H+ (R02767, EC 1.1.1.100). Catalysed by 3-oxoacyl-[acyl-carrier protein] reductase: DKK66_02050, DKK66_11740, DKK66_12300, fabG, DKK66_16980.
  (3R)-3-Hydroxyacyl-[acyl-carrier protein] <=> trans-2,3-Dehydroacyl-[acyl-carrier protein]. (3R)-3-Hydroxyacyl-[acyl-carrier protein] <=> trans-2,3-Dehydroacyl-[acyl-carrier protein] + H2O (R10208, EC 4.2.1.59). Catalysed by 3-hydroxyacyl-[acyl-carrier-protein] dehydratase: DKK66_12255, DKK66_12305, fabZ.
  trans-2,3-Dehydroacyl-[acyl-carrier protein] <=> Acyl-[acyl-carrier protein]. Acyl-[acyl-carrier protein] + NAD+ <=> trans-2,3-Dehydroacyl-[acyl-carrier protein] + NADH + H+ (R01403, EC 1.3.1.9). Catalysed by enoyl-[acyl-carrier protein] reductase I: DKK66_02040, DKK66_11130.
  trans-2,3-Dehydroacyl-[acyl-carrier protein] <=> Acyl-[acyl-carrier protein]. Acyl-[acyl-carrier protein] + NADP+ <=> trans-2,3-Dehydroacyl-[acyl-carrier protein] + NADPH + H+ (R01404, EC 1.3.1.10). Catalysed by enoyl-[acyl-carrier protein] reductase I: DKK66_02040, DKK66_11130.
  Hexadecanoyl-[acp] + Malonyl-[acyl-carrier protein] => 3-Oxostearoyl-[acp]. Hexadecanoyl-[acp] + Malonyl-[acyl-carrier protein] <=> 3-Oxostearoyl-[acp] + Acyl-carrier protein + CO2 (R07762, EC 2.3.1.179, 2.3.1.41). Catalysed by 3-oxoacyl-[acyl-carrier-protein] synthase I: DKK66_12285; 3-oxoacyl-[acyl-carrier-protein] synthase II: DKK66_02920, DKK66_12310, fabF.
  3-Oxostearoyl-[acp] <=> (3R)-3-Hydroxyoctadecanoyl-[acyl-carrier protein]. 3-Oxostearoyl-[acp] + NADPH + H+ <=> (3R)-3-Hydroxyoctadecanoyl-[acyl-carrier protein] + NADP+ (R07763, EC 1.1.1.100). Catalysed by 3-oxoacyl-[acyl-carrier protein] reductase: DKK66_02050, DKK66_11740, DKK66_12300, fabG, DKK66_16980.
  (3R)-3-Hydroxyoctadecanoyl-[acyl-carrier protein] <=> (2E)-Octadecenoyl-[acp]. (3R)-3-Hydroxyoctadecanoyl-[acyl-carrier protein] <=> (2E)-Octadecenoyl-[acp] + H2O (R07764, EC 2.3.1.-, 4.2.1.-). Catalysed by 3-hydroxyacyl-[acyl-carrier-protein] dehydratase: DKK66_12255, DKK66_12305, fabZ.
  (2E)-Octadecenoyl-[acp] <=> Octadecanoyl-[acyl-carrier protein]. (2E)-Octadecenoyl-[acp] + NADH + H+ <=> Octadecanoyl-[acyl-carrier protein] + NAD+ (R07765, EC 1.3.1.9). Catalysed by enoyl-[acyl-carrier protein] reductase I: DKK66_02040, DKK66_11130.
  Long-chain fatty acid => Long-chain acyl-CoA. ATP + Long-chain fatty acid + CoA <=> AMP + Diphosphate + Long-chain acyl-CoA (R00390, EC 6.2.1.3). Catalysed by long-chain-fatty-acid---CoA ligase: DKK66_10080, DKK66_13800.

## Other genes on the map
  DKK66_02925: acyl carrier protein [K02078]
  DKK66_12240: acyl carrier protein [K02078]
  DKK66_12785: acyl carrier protein [K02078]

## Compounds on the reference map, across all species
Acetyl-CoA; Malonyl-CoA; Palmitoyl-CoA; Acyl-[acyl-carrier protein]; Acyl-carrier protein; Hexadecanoic acid; Malonate; Long-chain fatty acid; 3-Oxoacyl-[acyl-carrier protein]; trans-2,3-Dehydroacyl-[acyl-carrier protein]; (9Z)-Octadecenoic acid; Oleoyl-[acyl-carrier protein]; Malonyl-[acyl-carrier protein]; (3R)-3-Hydroxyacyl-[acyl-carrier protein]; Octadecanoic acid; Decanoic acid; Dodecanoic acid; Long-chain acyl-CoA; Acetyl-[acyl-carrier protein]; Octadecanoyl-[acyl-carrier protein]; cis-Dec-3-enoyl-[acp]; But-2-enoyl-[acyl-carrier protein]; (3R)-3-Hydroxybutanoyl-[acyl-carrier protein]; (3R)-3-Hydroxydecanoyl-[acyl-carrier protein]; (3R)-3-Hydroxyoctanoyl-[acyl-carrier protein]; (3R)-3-Hydroxypalmitoyl-[acyl-carrier protein]; (3R)-3-Hydroxytetradecanoyl-[acyl-carrier protein]; Dodecanoyl-[acyl-carrier protein]; Acetoacetyl-[acp]; Butyryl-[acp]; 3-Oxohexanoyl-[acp]; (3R)-3-Hydroxyhexanoyl-[acyl-carrier protein]; trans-Hex-2-enoyl-[acp]; Hexanoyl-[acp]; 3-Oxooctanoyl-[acp]; trans-Oct-2-enoyl-[acp]; Octanoyl-[acp]; 3-Oxodecanoyl-[acp]; trans-Dec-2-enoyl-[acp]; Decanoyl-[acp]; 3-Oxododecanoyl-[acp]; (3R)-3-Hydroxydodecanoyl-[acyl-carrier protein]; trans-Dodec-2-enoyl-[acp]; 3-Oxotetradecanoyl-[acp]; trans-Tetradec-2-enoyl-[acp]; Tetradecanoyl-[acp]; 3-Oxohexadecanoyl-[acp]; trans-Hexadec-2-enoyl-[acp]; Hexadecanoyl-[acp]; Octanoic acid; Tetradecanoic acid; (9Z)-Hexadecenoic acid; 3-Oxostearoyl-[acp]; (3R)-3-Hydroxyoctadecanoyl-[acyl-carrier protein]; (2E)-Octadecenoyl-[acp]; Hexadecenoyl-[acyl-carrier protein]; Long-chain acyl-[acyl-carrier protein]; n-7 Unsaturated acyl-[acyl-carrier protein]

## Modules complete in this genome
  beta-Oxidation, acyl-CoA synthesis (M00086)
  Fatty acid biosynthesis, initiation (M00082)
  Fatty acid biosynthesis, elongation (M00083)

## Related pathways
  Citrate cycle (TCA cycle); Fatty acid degradation; beta-Alanine metabolism; Glycerolipid metabolism; Glycerophospholipid metabolism; Pyruvate metabolism; Lipoic acid metabolism
